Phospholipid biosynthesis in Haloterrigena turkmenica DSM 5511

Genome GCF_000025325.1 (Euryarchaeota); 4 of 8 orthologous groups present.

- Cls, Phosphatidylserine/phosphatidylglycerophosphate/cardiolipin synthase (COG1502; EC 2.7.8.8): HTUR_RS07385 (WP_012942693.1, 622 aa)
- Psd, Phosphatidylserine decarboxylase (COG0688; EC 4.1.1.65): HTUR_RS24680 (WP_012946103.1, 257 aa)
- PgsA, Phosphatidylglycerophosphate synthase (COG0558; EC 2.7.8.5): HTUR_RS09360 (WP_012943077.1, 204 aa)
- PgpB, Membrane-associated phospholipid phosphatase (COG0671; EC 3.1.3.27): HTUR_RS04345 (WP_012942086.1, 322 aa), HTUR_RS14385 (WP_012944049.1, 280 aa)
Not found in this genome: PlsB (COG2937), PlsC (COG0204), CdsA (COG0575), PgpA (COG1267)
